KN539176.1_FG007 targets
Oryza longistaminata, PlantRegMap

Method: promoter motif matches that lie in conserved elements or pass the FunTFBS conservation filter

Targets with a functional binding site (FunTFBS) (15):
KN538690.1_FG011, KN538711.1_FG110, KN538799.1_FG005, KN538852.1_FG005, KN538901.1_FG012, KN539169.1_FG001, KN539486.1_FG003, KN539787.1_FG002, KN539881.1_FG009, KN540350.1_FG002, KN540415.1_FG002, KN541883.1_FG002, KN542422.1_FG001, KN542803.1_FG001, KN542909.1_FG001

Targets with a motif in a conserved element (28):
KN539038.1_FG009, KN540158.1_FG001, KN538723.1_FG063, KN539079.1_FG007, KN539595.1_FG005, KN539600.1_FG005, KN538943.1_FG013, KN539051.1_FG010, KN539232.1_FG013, KN538828.1_FG028, KN538686.1_FG163, KN539095.1_FG017, KN538893.1_FG008, KN540140.1_FG005, KN540435.1_FG004, KN539753.1_FG008, KN538797.1_FG005, KN539463.1_FG016, KN542066.1_FG002, KN539707.1_FG012, KN540194.1_FG005, KN538722.1_FG041, KN539794.1_FG002, KN539028.1_FG016, KN539090.1_FG009,
KN540039.1_FG003, KN539225.1_FG003, KN539176.1_FG007
